Organism: Oryza brachyantha
Source: MapMan bin assignment (PLAZA 5.0)

Genes assigned to this bin (1):
- OB04G26170

MapMan bin: Enzyme classification > EC_1 oxidoreductases > EC_1.5 oxidoreductase acting on CH-NH group of donor
Identifier: 50.1.5
Parent bin: Enzyme classification > EC_1 oxidoreductases
